S-adenosyl-L-methionine cycle II

Organism: Fragaria vesca subsp. Vesca
Source: Fvesca_vescaCyc enzyme list, placed on PMN pathways by enzyme name (computationally predicted pathway/genome database)

Identifier: PWY-5041
Synonyms: activated methyl cycle; SAM cycle
Pathway class: S-adenosyl-L-methionine Biosynthesis
Evidence in the reference record: computational

Summary (from the reference record of this pathway):
About 20% of methionine is used as a building block of proteins, and the rest of the methionine pool is converted to S-adenosyl-L-methionine (SAM) which is a methyl donor used for many cellular transmethylation reactions. Utilization of the methyl group of SAM is coupled by recycling of the homocysteinyl moiety and regeneration of methionine via the S-adenosyl-L-methionine cycle II (SAM cycle), also known as the activated methyl cycle. Within the SAM cycle, upon donating the methyl group, SAM is converted to S-adenosyl-L-homocysteine (SAH). SAH is then hydrolyzed to homocysteine by SAH hydrolase. The SAH hydrolase reaction is reversible and the equilibrium favors the synthesis of SAH not the hydrolysis of SAH. Thus removal of the hydrolysis products, homocysteine and adenosine, is critical to continual the SAM cycle, which is achieved by metabolizing homocysteine to methione via methione synthase. SAM is then regenerated from methionine to finish the cycle. The pathway is believed to occur universally in many organisms and is located in the cytosol[PMID 15024005]. The SAM cycle was shown to operate in young tea leaves where caffeine biosynthesis also occurs. The methyl group donated by SAM and the adenosine released from SAH were both incorporated to caffeine [PMID 11418110]. The methyl group is used in the three N-methylation steps of caffeine biosynthesis, whereas adenosine is one of the sources of the purine ring of caffeine.

Reaction steps:
1. ATP + L-methionine + H2O => S-adenosyl-L-methionine + phosphate + diphosphate (EC 2.5.1.6; S-ADENMETSYN-RXN)
   enzyme: methionine adenosyltransferase, encoded by FvH4_4g21340, FvH4_6g08370, FvH4_6g09200, FvH4_6g09220, FvH4_6g16510, FvH4_1g26460
   follows step 4
2. S-adenosyl-L-methionine + a demethylated methyl acceptor => S-adenosyl-L-homocysteine + a methylated methyl acceptor + H+ (EC 2.1.1; RXN-7605)
   no enzyme is linked to this step in the database
3. S-adenosyl-L-homocysteine + H2O => L-homocysteine + adenosine (EC 3.3.1.1; ADENOSYLHOMOCYSTEINASE-RXN)
   enzyme: adenosylhomocysteinase, encoded by FvH4_4g13280
4. 5-methyltetrahydropteroyl tri-L-glutamate + L-homocysteine => tetrahydropteroyl tri-L-glutamate + L-methionine (EC 2.1.1.14; HOMOCYSMET-RXN)
   enzyme: cobalamin-independent homocysteine transmethylase, encoded by FvH4_2g41260, FvH4_3g27060, FvH4_1g28390

Genes (10): FvH4_4g21340, FvH4_6g08370, FvH4_6g09200, FvH4_6g09220, FvH4_6g16510, FvH4_1g26460, FvH4_4g13280, FvH4_2g41260, FvH4_3g27060, FvH4_1g28390
